Potassium Channels

Organism: Canis familiaris
Source: Reactome R-CFA-1296071; GO: potassium ion transmembrane transport (GO:0071805)

Inferred computationally, by protein orthology, from the curated human pathway; names of forms and residue numbers follow that pathway's proteins.

Parent pathway: Neuronal System
Child pathways:
- Inwardly rectifying K+ channels
- HCN channels
- Voltage gated Potassium channels
- Tandem pore domain potassium channels
- Ca activated K+ channels

References, PMID: 20213494, 1822292, 18446619, 20086079, 18413784, 19584315, 20813163

Members (sub-pathways included) (93): A0A8I3RYN2, ABCC8, ABCC9, GABBR1, GABBR2, GNB1, GNB2, GNB3, GNB4, GNB5, GNG11, GNG13, GNG2, GNG3, GNG4, GNG8, GNGT1, GNGT2, HCN1, HCN2, HCN3, HCN4, KCNA1, KCNA10, KCNA2, KCNA3, KCNA4, KCNA5, KCNA6, KCNA7, KCNAB1, KCNAB2, KCNAB3, KCNB1, KCNB2, KCNC2, KCNC3, KCNC4, KCND1, KCND2, KCND3, KCNF1, KCNG1, KCNG3, KCNG4, KCNH1, KCNH2, KCNH3, KCNH4, KCNH5, KCNH6, KCNH7, KCNH8, KCNJ1, KCNJ10, KCNJ11, KCNJ12, KCNJ14, KCNJ15, KCNJ16, KCNJ2, KCNJ3, KCNJ6, KCNJ8, KCNJ9, KCNK1, KCNK10, KCNK13, KCNK16, KCNK17, KCNK18, KCNK3, KCNK4, KCNK6, KCNK7, KCNK9, KCNMA1, KCNMB1, KCNMB2, KCNMB3, KCNMB4, KCNN1, KCNN2, KCNN3, KCNN4, KCNQ4, KCNQ5, KCNS1, KCNS2, KCNS3, KCNV1, KCNV2, LOC119877015